Protein neddylation in Agrilus planipennis

Class: Protein modification. Proteins placed by automatic annotation (unreviewed entries).

Other members. Genes: LOC108735343 (A0A1W4WRX7), LOC108741658 (A0A1W4X7L3)
